One subsystem of AGORA2 Paenibacillus daejeonensis DSM 15491, a genome-scale metabolic model of Paenibacillus daejeonensis DSM 15491, version 2.01: 341 reactions and 10 genes (part 2 of 2).
Reactions are grouped by the subsystem they have in other AGORA2 strains.

174. Galantamine Glucuronide beta-glucuronidase  extracellular
   Galantamine Glucuronide + H2O -> D-glucuronate + Galantamine  (extracellular)
   Genes: 1122917.3.496_55.peg

175. Gemfibrozil 1-O-Beta-Glucuronide beta-glucuronidase
   Gemfibrozil 1-O-Beta-Glucuronide + H2O -> D-glucuronate + Gemfibrozil + H+  (cytoplasm)
   Genes: 1122917.3.3261_56.peg

176. Gemfibrozil 1-O-Beta-Glucuronide beta-glucuronidase  extracellular
   Gemfibrozil 1-O-Beta-Glucuronide + H2O -> D-glucuronate + Gemfibrozil + H+  (extracellular)
   Genes: 1122917.3.496_55.peg

177. M3 Glucuronide beta-glucuronidase
   M3 Glucuronide + H2O -> D-glucuronate + Gemfibrozil M3 (Benzoic Acid Metabolite) + H+  (cytoplasm)
   Genes: 1122917.3.3261_56.peg

178. M3 Glucuronide beta-glucuronidase  extracellular
   M3 Glucuronide + H2O -> D-glucuronate + Gemfibrozil M3 (Benzoic Acid Metabolite) + H+  (extracellular)
   Genes: 1122917.3.496_55.peg

179. M2 Glucuronide beta-glucuronidase
   M2 Glucuronide + H2O -> D-glucuronate + Gemfibrozil M2 (Benzyl Alcohol Metabolite) + H+  (cytoplasm)
   Genes: 1122917.3.3261_56.peg

180. M2 Glucuronide beta-glucuronidase  extracellular
   M2 Glucuronide + H2O -> D-glucuronate + Gemfibrozil M2 (Benzyl Alcohol Metabolite) + H+  (extracellular)
   Genes: 1122917.3.496_55.peg

181. M1 Glucuronide beta-glucuronidase
   M1 Glucuronide + H2O -> D-glucuronate + Gemfibrozil M1 (4-Ring Hydroxylated Metabolite) + H+  (cytoplasm)
   Genes: 1122917.3.3261_56.peg

182. M1 Glucuronide beta-glucuronidase  extracellular
   M1 Glucuronide + H2O -> D-glucuronate + Gemfibrozil M1 (4-Ring Hydroxylated Metabolite) + H+  (extracellular)
   Genes: 1122917.3.496_55.peg

183. glucuronide-thiomethyl-acetaminophen conjugate beta-glucuronidase
   glucuronide-thiomethyl-acetaminophen conjugate + H2O -> D-glucuronate + thiomethyl-conjugate-acetaminophen  (cytoplasm)
   Genes: 1122917.3.3261_56.peg

184. glucuronide-thiomethyl-acetaminophen conjugate beta-glucuronidase  extracellular
   glucuronide-thiomethyl-acetaminophen conjugate + H2O -> D-glucuronate + thiomethyl-conjugate-acetaminophen  (extracellular)
   Genes: 1122917.3.496_55.peg

185. Hesperetin 3 7-Diglucuronide beta-glucuronidase
   H2O + Hesperetin 3,7-Diglucuronide -> D-glucuronate + Hesperetin 7-O-Glucuronide (Aglycone Of Hesperidin)  (cytoplasm)
   Genes: 1122917.3.3261_56.peg

186. Hesperetin 7-O-Glucuronide (Aglycone Of Hesperidin) beta-glucuronidase
   H2O + Hesperetin 7-O-Glucuronide (Aglycone Of Hesperidin) -> D-glucuronate + Hesperetin  (cytoplasm)
   Genes: 1122917.3.3261_56.peg

187. Hesperetin 3 7-Diglucuronide beta-glucuronidase
   H2O + Hesperetin 3,7-Diglucuronide -> D-glucuronate + Hesperetin 3-O-Glucuronide (Aglycone Of Hesperidin)  (cytoplasm)
   Genes: 1122917.3.3261_56.peg

188. Hesperetin 3-O-Glucuronide (Aglycone Of Hesperidin) beta-glucuronidase
   H2O + Hesperetin 3-O-Glucuronide (Aglycone Of Hesperidin) -> D-glucuronate + Hesperetin  (cytoplasm)
   Genes: 1122917.3.3261_56.peg

189. Hesperetin 3 7-Diglucuronide beta-glucuronidase  extracellular
   H2O + Hesperetin 3,7-Diglucuronide -> D-glucuronate + Hesperetin 7-O-Glucuronide (Aglycone Of Hesperidin)  (extracellular)
   Genes: 1122917.3.496_55.peg

190. Hesperetin 7-O-Glucuronide (Aglycone Of Hesperidin) beta-glucuronidase  extracellular
   H2O + Hesperetin 7-O-Glucuronide (Aglycone Of Hesperidin) -> D-glucuronate + Hesperetin  (extracellular)
   Genes: 1122917.3.496_55.peg

191. Hesperetin 3 7-Diglucuronide beta-glucuronidase  extracellular
   H2O + Hesperetin 3,7-Diglucuronide -> D-glucuronate + Hesperetin 3-O-Glucuronide (Aglycone Of Hesperidin)  (extracellular)
   Genes: 1122917.3.496_55.peg

192. Hesperetin 3-O-Glucuronide (Aglycone Of Hesperidin) beta-glucuronidase  extracellular
   H2O + Hesperetin 3-O-Glucuronide (Aglycone Of Hesperidin) -> D-glucuronate + Hesperetin  (extracellular)
   Genes: 1122917.3.496_55.peg

193. Hesperetin 3-O-Glucuronide 7-Sulfate beta-glucuronidase
   H2O + Hesperetin 3-O-Glucuronide 7-Sulfate -> D-glucuronate + H+ + Hesperetin 7-O-Sulfate  (cytoplasm)
   Genes: 1122917.3.3261_56.peg

194. Hesperetin 3-O-Glucuronide 7-Sulfate beta-glucuronidase  extracellular
   H2O + Hesperetin 3-O-Glucuronide 7-Sulfate -> D-glucuronate + H+ + Hesperetin 7-O-Sulfate  (extracellular)
   Genes: 1122917.3.496_55.peg

195. Hesperetin 7-O-Glucuronide 3-Sulfate beta-glucuronidase
   H2O + Hesperetin 7-O-Glucuronide 3-Sulfate -> D-glucuronate + H+ + Hesperetin 3-O-Sulfate  (cytoplasm)
   Genes: 1122917.3.3261_56.peg

196. Hesperetin 7-O-Glucuronide 3-Sulfate beta-glucuronidase  extracellular
   H2O + Hesperetin 7-O-Glucuronide 3-Sulfate -> D-glucuronate + H+ + Hesperetin 3-O-Sulfate  (extracellular)
   Genes: 1122917.3.496_55.peg

197. ibuprofen acyl glucuronide beta-glucuronidase
   H2O + ibuprofen acyl glucuronide -> D-glucuronate + H+ + ibuprofen-S  (cytoplasm)
   Genes: 1122917.3.3261_56.peg

198. ibuprofen acyl glucuronide beta-glucuronidase  extracellular
   H2O + ibuprofen acyl glucuronide -> D-glucuronate + H+ + ibuprofen-S  (extracellular)
   Genes: 1122917.3.496_55.peg

199. Indomethacin Glucuronide beta-glucuronidase
   H2O + Indomethacin Glucuronide -> D-glucuronate + H+ + Indomethacin  (cytoplasm)
   Genes: 1122917.3.3261_56.peg

200. Indomethacin Glucuronide beta-glucuronidase  extracellular
   H2O + Indomethacin Glucuronide -> D-glucuronate + H+ + Indomethacin  (extracellular)
   Genes: 1122917.3.496_55.peg

201. Indanyl Glucuronide M1 beta-glucuronidase
   H2O + Indanyl Glucuronide M1 -> D-glucuronate + H+ + Indinavir  (cytoplasm)
   Genes: 1122917.3.3261_56.peg

202. Indanyl Glucuronide M1 beta-glucuronidase  extracellular
   H2O + Indanyl Glucuronide M1 -> D-glucuronate + H+ + Indinavir  (extracellular)
   Genes: 1122917.3.496_55.peg

203. Isosorbide 5-Mononitrate 2-Beta-D-Glucuronide beta-glucuronidase
   H2O + Isosorbide 5-Mononitrate 2-Beta-D-Glucuronide -> D-glucuronate + Isosorbide 5-Mononitrate  (cytoplasm)
   Genes: 1122917.3.3261_56.peg

204. Isosorbide 5-Mononitrate 2-Beta-D-Glucuronide beta-glucuronidase  extracellular
   H2O + Isosorbide 5-Mononitrate 2-Beta-D-Glucuronide -> D-glucuronate + Isosorbide 5-Mononitrate  (extracellular)
   Genes: 1122917.3.496_55.peg

205. Ketoprofen Glucuronide beta-glucuronidase
   H2O + Ketoprofen Glucuronide -> D-glucuronate + H+ + Ketoprofen (2-(3-Benzoylphenyl)Propionic Acid)  (cytoplasm)
   Genes: 1122917.3.3261_56.peg

206. Ketoprofen Glucuronide beta-glucuronidase  extracellular
   H2O + Ketoprofen Glucuronide -> D-glucuronate + H+ + Ketoprofen (2-(3-Benzoylphenyl)Propionic Acid)  (extracellular)
   Genes: 1122917.3.496_55.peg

207. Losartan-N1-glucuronide beta-glucuronidase
   H2O + Losartan-N1-glucuronide -> D-glucuronate + H+ + Losartan  (cytoplasm)
   Genes: 1122917.3.3261_56.peg

208. Losartan-N1-glucuronide beta-glucuronidase  extracellular
   H2O + Losartan-N1-glucuronide -> D-glucuronate + H+ + Losartan  (extracellular)
   Genes: 1122917.3.496_55.peg

209. Losartan-M4 (glucuronide derivative) beta-glucuronidase
   H2O + Losartan-M4 (glucuronide derivative) -> D-glucuronate + H+ + Losartan-E3174/ losartan-M6  (cytoplasm)
   Genes: 1122917.3.3261_56.peg

210. Losartan-M4 (glucuronide derivative) beta-glucuronidase  extracellular
   H2O + Losartan-M4 (glucuronide derivative) -> D-glucuronate + H+ + Losartan-E3174/ losartan-M6  (extracellular)
   Genes: 1122917.3.496_55.peg

211. Losartan-N2-glucuronide / Losartan-M7 beta-glucuronidase
   H2O + Losartan-N2-glucuronide / Losartan-M7 -> D-glucuronate + H+ + Losartan  (cytoplasm)
   Genes: 1122917.3.3261_56.peg

212. Losartan-N2-glucuronide / Losartan-M7 beta-glucuronidase  extracellular
   H2O + Losartan-N2-glucuronide / Losartan-M7 -> D-glucuronate + H+ + Losartan  (extracellular)
   Genes: 1122917.3.496_55.peg

213. Midazolam-glucuronide beta-glucuronidase
   H2O + Midazolam-Glucuronide -> D-glucuronate + H+ + Midazolam  (cytoplasm)
   Genes: 1122917.3.3261_56.peg

214. Midazolam-glucuronide beta-glucuronidase  extracellular
   H2O + Midazolam-Glucuronide -> D-glucuronate + Midazolam  (extracellular)
   Genes: 1122917.3.496_55.peg

215. Midazolam Glucuronide beta-glucuronidase
   H2O + Midazolam Glucuronide -> D-glucuronate + Midazolam  (cytoplasm)
   Genes: 1122917.3.3261_56.peg

216. Midazolam Glucuronide beta-glucuronidase  extracellular
   H2O + Midazolam Glucuronide -> D-glucuronate + Midazolam  (extracellular)
   Genes: 1122917.3.496_55.peg

217. Misonidazole Glucuronide beta-glucuronidase
   H2O + Misonidazole Glucuronide -> D-glucuronate + Misonidazole  (cytoplasm)
   Genes: 1122917.3.3261_56.peg

218. Misonidazole Glucuronide beta-glucuronidase  extracellular
   H2O + Misonidazole Glucuronide -> D-glucuronate + Misonidazole  (extracellular)
   Genes: 1122917.3.496_55.peg

219. Morphine 3-Glucuronide beta-glucuronidase
   H2O + Morphine 3-Glucuronide -> D-glucuronate + H+ + Morphine  (cytoplasm)
   Genes: 1122917.3.3261_56.peg

220. Morphine 3-Glucuronide beta-glucuronidase  extracellular
   H2O + Morphine 3-Glucuronide -> D-glucuronate + H+ + Morphine  (extracellular)
   Genes: 1122917.3.496_55.peg

221. Morphine 6-Glucuronide beta-glucuronidase
   H2O + Morphine 6-Glucuronide -> D-glucuronate + H+ + Morphine  (cytoplasm)
   Genes: 1122917.3.3261_56.peg

222. Morphine 6-Glucuronide beta-glucuronidase  extracellular
   H2O + Morphine 6-Glucuronide -> D-glucuronate + H+ + Morphine  (extracellular)
   Genes: 1122917.3.496_55.peg

223. Metronidazole Beta-D-Glucuronide beta-glucuronidase
   H2O + Metronidazole Beta-D-Glucuronide -> D-glucuronate + Metronidazole  (cytoplasm)
   Genes: 1122917.3.3261_56.peg

224. Metronidazole Beta-D-Glucuronide beta-glucuronidase  extracellular
   H2O + Metronidazole Beta-D-Glucuronide -> D-glucuronate + Metronidazole  (extracellular)
   Genes: 1122917.3.496_55.peg

225. Nisoldipine (M5) Glucuronide beta-glucuronidase
   H2O + Nisoldipine (M5) Glucuronide -> D-glucuronate + H+ + Nisoldipine (M5)  (cytoplasm)
   Genes: 1122917.3.3261_56.peg

226. Nisoldipine (M5) Glucuronide beta-glucuronidase  extracellular
   H2O + Nisoldipine (M5) Glucuronide -> D-glucuronate + H+ + Nisoldipine (M5)  (extracellular)
   Genes: 1122917.3.496_55.peg

227. Norverapamil Glucuronide beta-glucuronidase
   H2O + H+ + Norverapamil Glucuronide -> D-glucuronate + Norverapamil  (cytoplasm)
   Genes: 1122917.3.3261_56.peg

228. Norverapamil Glucuronide beta-glucuronidase  extracellular
   H2O + H+ + Norverapamil Glucuronide -> D-glucuronate + Norverapamil  (extracellular)
   Genes: 1122917.3.496_55.peg

229. Nitrazepam Microbiota nitroreduction
   3 H+ + 3 NADPH + Nitrazepam, Benzalin, Neozepam <-> 7-Amino Nitrozepam + 2 H2O + 3 NADP+  (cytoplasm)
   Genes: 1122917.3.4025.peg or 1122917.3.5209.peg or 1122917.3.5290.peg

230. N-Hydroxylated Phenacetin Glucuronide beta-glucuronidase
   N-Hydroxylated Phenacetin Glucuronide + H2O -> N-Hydroxylated Phenacetin + D-glucuronate  (cytoplasm)
   Genes: 1122917.3.3261_56.peg

231. N-Hydroxylated Phenacetin Glucuronide beta-glucuronidase  extracellular
   N-Hydroxylated Phenacetin Glucuronide + H2O -> N-Hydroxylated Phenacetin + D-glucuronate  (extracellular)
   Genes: 1122917.3.496_55.peg

232. O-Desmethylepigalantamine Glucuronide beta-glucuronidase
   H2O + O-Desmethylepigalantamine Glucuronide -> D-glucuronate + O-Desmethylepigalantamine  (cytoplasm)
   Genes: 1122917.3.3261_56.peg

233. O-Desmethylepigalantamine Glucuronide beta-glucuronidase  extracellular
   H2O + O-Desmethylepigalantamine Glucuronide -> D-glucuronate + O-Desmethylepigalantamine  (extracellular)
   Genes: 1122917.3.496_55.peg

234. O-Desmethylgalantamine Glucuronide beta-glucuronidase
   H2O + O-Desmethylgalantamine Glucuronide -> D-glucuronate + O-Desmethylgalantamine  (cytoplasm)
   Genes: 1122917.3.3261_56.peg

235. O-Desmethylgalantamine Glucuronide beta-glucuronidase  extracellular
   H2O + O-Desmethylgalantamine Glucuronide -> D-glucuronate + O-Desmethylgalantamine  (extracellular)
   Genes: 1122917.3.496_55.peg

236. Etravarine Monohydroxylated Glucuronide (M7) beta-glucuronidase
   H2O + Etravarine Monohydroxylated Glucuronide (M7) -> D-glucuronate + H+ + Etravarine Monohydroxylated (M1, M2, M3)  (cytoplasm)
   Genes: 1122917.3.3261_56.peg

237. Etravarine Monohydroxylated Glucuronide (M7) beta-glucuronidase  extracellular
   H2O + Etravarine Monohydroxylated Glucuronide (M7) -> D-glucuronate + H+ + Etravarine Monohydroxylated (M1, M2, M3)  (extracellular)
   Genes: 1122917.3.496_55.peg

238. Phenobarbital O-Glucuronide beta-glucuronidase
   H2O + Phenobarbital O-Glucuronide -> D-glucuronate + P-Hydroxyphenobarbital  (cytoplasm)
   Genes: 1122917.3.3261_56.peg

239. Phenobarbital O-Glucuronide beta-glucuronidase  extracellular
   H2O + Phenobarbital O-Glucuronide -> D-glucuronate + P-Hydroxyphenobarbital  (extracellular)
   Genes: 1122917.3.496_55.peg

240. 3-(3-Hydroxyphenyl)Propionate Glucuronide beta-glucuronidase
   H2O + 3-(3-Hydroxyphenyl)Propionate Glucuronide -> D-glucuronate + p-hydroxyphenylpropionic acid  (cytoplasm)
   Genes: 1122917.3.3261_56.peg

241. 3-(3-hydroxyphenyl)propionate glucuronide beta-glucuronidase  extracellular
   H2O + 3-(3-Hydroxyphenyl)Propionate Glucuronide -> D-glucuronate + p-hydroxyphenylpropionic acid  (extracellular)
   Genes: 1122917.3.496_55.peg

242. Phenacetin Glucuronide beta-glucuronidase
   H2O + Phenacetin Glucuronide -> N-Hydroxylated Phenacetin + D-glucuronate  (cytoplasm)
   Genes: 1122917.3.3261_56.peg

243. Phenacetin Glucuronide beta-glucuronidase  extracellular
   H2O + Phenacetin Glucuronide -> N-Hydroxylated Phenacetin + D-glucuronate  (extracellular)
   Genes: 1122917.3.496_55.peg

244. Probenecid Acyl Beta-D-Glucuronide beta-glucuronidase
   H2O + Probenecid Acyl Beta-D-Glucuronide -> D-glucuronate + H+ + Probenecid  (cytoplasm)
   Genes: 1122917.3.3261_56.peg

245. Probenecid Acyl Beta-D-Glucuronide beta-glucuronidase  extracellular
   H2O + Probenecid Acyl Beta-D-Glucuronide -> D-glucuronate + H+ + Probenecid  (extracellular)
   Genes: 1122917.3.496_55.peg

246. Prontosil Glucuronide beta-glucuronidase
   H2O + Prontosil Glucuronide -> D-glucuronate + Prontosil  (cytoplasm)
   Genes: 1122917.3.3261_56.peg

247. Prontosil Glucuronide beta-glucuronidase  extracellular
   H2O + Prontosil Glucuronide -> D-glucuronate + Prontosil  (extracellular)
   Genes: 1122917.3.496_55.peg

248. Propranolol Glucuronide beta-glucuronidase
   H2O + Propranolol Glucuronide -> D-glucuronate + Propranolol  (cytoplasm)
   Genes: 1122917.3.3261_56.peg

249. Propranolol Glucuronide beta-glucuronidase  extracellular
   H2O + Propranolol Glucuronide -> D-glucuronate + Propranolol  (extracellular)
   Genes: 1122917.3.496_55.peg

250. Paroxetine Mii Glucuronide beta-glucuronidase
   H2O + Paroxetine Mii Glucuronide -> D-glucuronate + H+ + Paroxetine Mii  (cytoplasm)
   Genes: 1122917.3.3261_56.peg

251. Paroxetine Mii Glucuronide beta-glucuronidase  extracellular
   H2O + Paroxetine Mii Glucuronide -> D-glucuronate + H+ + Paroxetine Mii  (extracellular)
   Genes: 1122917.3.496_55.peg

252. Paroxetine Mi Glucuronide beta-glucuronidase
   H2O + Paroxetine Mi Glucuronide -> D-glucuronate + H+ + Paroxetine Mi  (cytoplasm)
   Genes: 1122917.3.3261_56.peg

253. Paroxetine Mi Glucuronide beta-glucuronidase  extracellular
   H2O + Paroxetine Mi Glucuronide -> D-glucuronate + H+ + Paroxetine Mi  (extracellular)
   Genes: 1122917.3.496_55.peg

254. pitavastatin-glucuronide beta-glucuronidase
   2 H2O + pitavastatin-glucuronide -> 2 D-glucuronate + 2 H+ + pitavastatin  (cytoplasm)
   Genes: 1122917.3.3261_56.peg

255. pitavastatin-glucuronide beta-glucuronidase  extracellular
   2 H2O + pitavastatin-glucuronide -> 2 D-glucuronate + 2 H+ + pitavastatin  (extracellular)
   Genes: 1122917.3.496_55.peg

256. pravastatin glucuronide beta-glucuronidase
   H2O + pravastatin glucuronide -> D-glucuronate + pravastatin  (cytoplasm)
   Genes: 1122917.3.3261_56.peg

257. pravastatin glucuronide beta-glucuronidase  extracellular
   H2O + pravastatin glucuronide -> D-glucuronate + pravastatin  (extracellular)
   Genes: 1122917.3.496_55.peg

258. Lactam N-Glucuronide Of R406 beta-glucuronidase
   H2O + Lactam N-Glucuronide Of R406 -> D-glucuronate + H+ + R406  (cytoplasm)
   Genes: 1122917.3.3261_56.peg

259. Lactam N-Glucuronide Of R406 beta-glucuronidase  extracellular
   H2O + Lactam N-Glucuronide Of R406 -> D-glucuronate + H+ + R406  (extracellular)
   Genes: 1122917.3.496_55.peg

260. Glucuronide R529 beta-glucuronidase
   H2O + Glucuronide R529 -> D-glucuronate + H+ + R529  (cytoplasm)
   Genes: 1122917.3.3261_56.peg

261. Glucuronide R529 beta-glucuronidase  extracellular
   H2O + Glucuronide R529 -> D-glucuronate + H+ + R529  (extracellular)
   Genes: 1122917.3.496_55.peg

262. Regorafenib-glucuronide beta-glucuronidase
   H2O + regorafenib-N-β-glucuronide -> D-glucuronate + H+ + Regorafenib  (cytoplasm)
   Genes: 1122917.3.3261_56.peg

263. Regorafenib-glucuronide beta-glucuronidase  extracellular
   H2O + regorafenib-N-β-glucuronide -> D-glucuronate + H+ + Regorafenib  (extracellular)
   Genes: 1122917.3.496_55.peg

264. Repaglinide Acyl-Beta-D-Glucuronide beta-glucuronidase
   H2O + Repaglinide Acyl-Beta-D-Glucuronide -> D-glucuronate + H+ + Repaglinide  (cytoplasm)
   Genes: 1122917.3.3261_56.peg

265. Repaglinide Acyl-Beta-D-Glucuronide beta-glucuronidase  extracellular
   H2O + Repaglinide Acyl-Beta-D-Glucuronide -> D-glucuronate + H+ + Repaglinide  (extracellular)
   Genes: 1122917.3.496_55.peg

266. SKF 104557 Carbamyl Glucuronide beta-glucuronidase
   H2O + SKF 104557 Carbamyl Glucuronide -> CO2 + D-glucuronate + H+ + SKF 104557 (N-Despropyl Ropinirole)  (cytoplasm)
   Genes: 1122917.3.3261_56.peg

267. SKF 104557 Carbamyl Glucuronide beta-glucuronidase  extracellular
   H2O + SKF 104557 Carbamyl Glucuronide -> CO2 + D-glucuronate + H+ + SKF 104557 (N-Despropyl Ropinirole)  (extracellular)
   Genes: 1122917.3.496_55.peg

268. SKF 96990 Glucuronide beta-glucuronidase
   H2O + SKF 96990 Glucuronide -> D-glucuronate + SKF 96990  (cytoplasm)
   Genes: 1122917.3.3261_56.peg

269. SKF 96990 Glucuronide beta-glucuronidase  extracellular
   H2O + SKF 96990 Glucuronide -> D-glucuronate + SKF 96990  (extracellular)
   Genes: 1122917.3.496_55.peg

270. SKF 89124 Glucuronide beta-glucuronidase
   H2O + SKF 89124 Glucuronide -> D-glucuronate + Hydroxy Ropinirole  (cytoplasm)
   Genes: 1122917.3.3261_56.peg

271. SKF 89124 Glucuronide beta-glucuronidase  extracellular
   H2O + SKF 89124 Glucuronide -> D-glucuronate + Hydroxy Ropinirole  (extracellular)
   Genes: 1122917.3.496_55.peg

272. rosuvastatin-glucuronide beta-glucuronidase
   2 H2O + rosuvastatin-glucuronide -> 2 D-glucuronate + 2 H+ + rosuvastatin  (cytoplasm)
   Genes: 1122917.3.3261_56.peg

273. rosuvastatin-glucuronide beta-glucuronidase  extracellular
   2 H2O + rosuvastatin-glucuronide -> 2 D-glucuronate + 2 H+ + rosuvastatin  (extracellular)
   Genes: 1122917.3.496_55.peg

274. SCH 488128 beta-glucuronidase
   H2O + SCH 488128 -> Ezetimibe + D-glucuronate  (cytoplasm)
   Genes: 1122917.3.3261_56.peg

275. SCH 488128 beta-glucuronidase  extracellular
   H2O + SCH 488128 -> Ezetimibe + D-glucuronate  (extracellular)
   Genes: 1122917.3.496_55.peg

276. SCH 57871 Glucuronide beta-glucuronidase
   H2O + SCH 57871 Glucuronide -> D-glucuronate + SCH 57871  (cytoplasm)
   Genes: 1122917.3.3261_56.peg

277. SCH 57871 Glucuronide beta-glucuronidase  extracellular
   H2O + SCH 57871 Glucuronide -> D-glucuronate + SCH 57871  (extracellular)
   Genes: 1122917.3.496_55.peg

278. Nw 1689 Acyl Glucuronide beta-glucuronidase
   H2O + Nw 1689 Acyl Glucuronide -> D-glucuronate + H+ + Nw 1689 (N-Dealkylated Safinamide)  (cytoplasm)
   Genes: 1122917.3.3261_56.peg

279. Nw 1689 Acyl Glucuronide beta-glucuronidase  extracellular
   H2O + Nw 1689 Acyl Glucuronide -> D-glucuronate + H+ + Nw 1689 (N-Dealkylated Safinamide)  (extracellular)
   Genes: 1122917.3.496_55.peg

280. Sulfathiazole Glucuronide beta-glucuronidase
   H2O + Sulfathiazole Glucuronide -> D-glucuronate + Sulfathiazole  (cytoplasm)
   Genes: 1122917.3.3261_56.peg

281. Sulfathiazole Glucuronide beta-glucuronidase  extracellular
   H2O + Sulfathiazole Glucuronide -> D-glucuronate + Sulfathiazole  (extracellular)
   Genes: 1122917.3.496_55.peg

282. simvastatin-acyl-glucuronide beta-glucuronidase
   H2O + simvastatin-acyl-glucuronide -> D-glucuronate + H+ + simvastatin dihydroxy acid form  (cytoplasm)
   Genes: 1122917.3.3261_56.peg

283. simvastatin-acyl-glucuronide beta-glucuronidase  extracellular
   H2O + simvastatin-acyl-glucuronide -> D-glucuronate + H+ + simvastatin dihydroxy acid form  (extracellular)
   Genes: 1122917.3.496_55.peg

284. 2-Sulfamoylacetylphenol Glucuronide beta-glucuronidase
   H2O + 2-Sulfamoylacetylphenol Glucuronide -> D-glucuronate + H+ + 2-Sulfamoylacetylphenol  (cytoplasm)
   Genes: 1122917.3.3261_56.peg

285. 2-Sulfamoylacetylphenol Glucuronide beta-glucuronidase  extracellular
   H2O + 2-Sulfamoylacetylphenol Glucuronide -> D-glucuronate + H+ + 2-Sulfamoylacetylphenol  (extracellular)
   Genes: 1122917.3.496_55.peg

286. SN38 glucuronide beta-glucuronidase
   H2O + SN38 glucuronide -> D-glucuronate + H+ + SN-38  (cytoplasm)
   Genes: 1122917.3.3261_56.peg

287. SN38 glucuronide beta-glucuronidase  extracellular
   H2O + SN38 glucuronide -> D-glucuronate + H+ + SN-38  (extracellular)
   Genes: 1122917.3.496_55.peg

288. Sulfinpyrazone Glucuronide beta-glucuronidase
   H2O + Sulfinpyrazone Glucuronide -> D-glucuronate + Sulfinpyrazone  (cytoplasm)
   Genes: 1122917.3.3261_56.peg

289. Sulfinpyrazone Glucuronide beta-glucuronidase  extracellular
   H2O + Sulfinpyrazone Glucuronide -> D-glucuronate + Sulfinpyrazone  (extracellular)
   Genes: 1122917.3.496_55.peg

290. Sulfinpyrazone Sulfone Glucuronide beta-glucuronidase
   H2O + Sulfinpyrazone Sulfone Glucuronide -> D-glucuronate + Sulfinpyrazone Sulfone  (cytoplasm)
   Genes: 1122917.3.3261_56.peg

291. Sulfinpyrazone Sulfone Glucuronide beta-glucuronidase  extracellular
   H2O + Sulfinpyrazone Sulfone Glucuronide -> D-glucuronate + Sulfinpyrazone Sulfone  (extracellular)
   Genes: 1122917.3.496_55.peg

292. Sitagliptin M3 (Ether Glucuronide Conjugate Of A Hydroxylated Derivative) beta-glucuronidase
   H2O + Sitagliptin M3 (Ether Glucuronide Conjugate Of A Hydroxylated Derivative) -> D-glucuronate + Sitagliptin  (cytoplasm)
   Genes: 1122917.3.3261_56.peg

293. Sitagliptin M3 (Ether Glucuronide Conjugate Of A Hydroxylated Derivative) beta-glucuronidase  extracellular
   H2O + Sitagliptin M3 (Ether Glucuronide Conjugate Of A Hydroxylated Derivative) -> D-glucuronate + Sitagliptin  (extracellular)
   Genes: 1122917.3.496_55.peg

294. Sitagliptin M4 (N-Carbomyl Glucuronide Conjugate) beta-glucuronidase
   H2O + H+ + Sitagliptin M4 (N-Carbomyl Glucuronide Conjugate) -> CO2 + D-glucuronate + Sitagliptin  (cytoplasm)
   Genes: 1122917.3.3261_56.peg

295. Sitagliptin M4 (N-Carbomyl Glucuronide Conjugate) beta-glucuronidase  extracellular
   H2O + H+ + Sitagliptin M4 (N-Carbomyl Glucuronide Conjugate) -> CO2 + D-glucuronate + Sitagliptin  (extracellular)
   Genes: 1122917.3.496_55.peg

296. S-4-Hydroxywarfarin Glucuronate beta-glucuronidase
   S-4-Hydroxywarfarin Glucuronate + H2O -> S-4-Hydroxywarfarin + D-glucuronate + 2 H+  (cytoplasm)
   Genes: 1122917.3.3261_56.peg

297. S-4-Hydroxywarfarin Glucuronate beta-glucuronidase  extracellular
   S-4-Hydroxywarfarin Glucuronate + H2O -> S-4-Hydroxywarfarin + D-glucuronate + 2 H+  (extracellular)
   Genes: 1122917.3.496_55.peg

298. S-6-Hydroxywarfarin Glucuronate beta-glucuronidase
   S-6-Hydroxywarfarin Glucuronate + H2O -> S-6-Hydroxywarfarin + D-glucuronate + 2 H+  (cytoplasm)
   Genes: 1122917.3.3261_56.peg

299. S-6-Hydroxywarfarin Glucuronate beta-glucuronidase  extracellular
   S-6-Hydroxywarfarin Glucuronate + H2O -> S-6-Hydroxywarfarin + D-glucuronate + 2 H+  (extracellular)
   Genes: 1122917.3.496_55.peg

300. N-(2-Methyl-3-Chlorophenyl)-Anthranilic Acid beta-glucuronidase
   H2O + N-(2-Methyl-3-Chlorophenyl)-Anthranilic Acid -> D-glucuronate + H+ + Tolfenamic Acid  (cytoplasm)
   Genes: 1122917.3.3261_56.peg

301. N-(2-Methyl-3-Chlorophenyl)-Anthranilic Acid beta-glucuronidase  extracellular
   H2O + N-(2-Methyl-3-Chlorophenyl)-Anthranilic Acid -> D-glucuronate + H+ + Tolfenamic Acid  (extracellular)
   Genes: 1122917.3.496_55.peg

302. Troglitazone Glucuronide beta-glucuronidase
   H2O + Troglitazone Glucuronide -> D-glucuronate + Troglitazone  (cytoplasm)
   Genes: 1122917.3.3261_56.peg

303. Troglitazone Glucuronide beta-glucuronidase  extracellular
   H2O + Troglitazone Glucuronide -> D-glucuronate + Troglitazone  (extracellular)
   Genes: 1122917.3.496_55.peg

304. N-(2-Hydroxymethyl-3-Chlorophenyl)-Anthranilic Acid beta-glucuronidase
   H2O + N-(2-Hydroxymethyl-3-Chlorophenyl)-Anthranilic Acid -> D-glucuronate + H+ + Tolfenamic Acid 2  (cytoplasm)
   Genes: 1122917.3.3261_56.peg

305. N-(2-Hydroxymethyl-3-Chlorophenyl)-Anthranilic Acid beta-glucuronidase  extracellular
   H2O + N-(2-Hydroxymethyl-3-Chlorophenyl)-Anthranilic Acid -> D-glucuronate + H+ + Tolfenamic Acid 2  (extracellular)
   Genes: 1122917.3.496_55.peg

306. N-(2-Hydroxymethyl-3-Chloro-4-Hydroxyphenyl)-Anthranilic Acid beta-glucuronidase
   H2O + N-(2-Hydroxymethyl-3-Chloro-4-Hydroxyphenyl)-Anthranilic Acid -> D-glucuronate + H+ + Tolfenamic Acid 2A  (cytoplasm)
   Genes: 1122917.3.3261_56.peg

307. N-(2-Hydroxymethyl-3-Chloro-4-Hydroxyphenyl)-Anthranilic Acid beta-glucuronidase  extracellular
   H2O + N-(2-Hydroxymethyl-3-Chloro-4-Hydroxyphenyl)-Anthranilic Acid -> D-glucuronate + H+ + Tolfenamic Acid 2A  (extracellular)
   Genes: 1122917.3.496_55.peg

308. N-(2-Formyl-3-Chlorophenyl) Anthranilic Acid beta-glucuronidase
   H2O + N-(2-Formyl-3-Chlorophenyl) Anthranilic Acid -> D-glucuronate + H+ + Tolfenamic Acid 3  (cytoplasm)
   Genes: 1122917.3.3261_56.peg

309. N-(2-Formyl-3-Chlorophenyl) Anthranilic Acid beta-glucuronidase  extracellular
   H2O + N-(2-Formyl-3-Chlorophenyl) Anthranilic Acid -> D-glucuronate + H+ + Tolfenamic Acid 3  (extracellular)
   Genes: 1122917.3.496_55.peg

310. Tolfenamic Acid M4A beta-glucuronidase
   H2O + Tolfenamic Acid M4A -> D-glucuronate + H+ + Tolfenamic Acid 1A  (cytoplasm)
   Genes: 1122917.3.3261_56.peg

311. Tolfenamic Acid M4A beta-glucuronidase  extracellular
   H2O + Tolfenamic Acid M4A -> D-glucuronate + H+ + Tolfenamic Acid 1A  (extracellular)
   Genes: 1122917.3.496_55.peg

312. N-(2-Methyl-3- Chloro-4-Hydroxyphenyl)-Anthranilic Acid beta-glucuronidase
   H2O + N-(2-Methyl-3- Chloro-4-Hydroxyphenyl)-Anthranilic Acid -> D-glucuronate + H+ + Tolfenamic Acid 1A  (cytoplasm)
   Genes: 1122917.3.3261_56.peg

313. N-(2-Methyl-3- Chloro-4-Hydroxyphenyl)-Anthranilic Acid beta-glucuronidase  extracellular
   H2O + N-(2-Methyl-3- Chloro-4-Hydroxyphenyl)-Anthranilic Acid -> D-glucuronate + H+ + Tolfenamic Acid 1A  (extracellular)
   Genes: 1122917.3.496_55.peg

314. Tolfenamic Acid M5A beta-glucuronidase
   H2O + Tolfenamic Acid M5A -> D-glucuronate + Tolfenamic Acid 1B  (cytoplasm)
   Genes: 1122917.3.3261_56.peg

315. Tolfenamic Acid M5A beta-glucuronidase  extracellular
   H2O + Tolfenamic Acid M5A -> D-glucuronate + Tolfenamic Acid 1B  (extracellular)
   Genes: 1122917.3.496_55.peg

316. Tolfenamic Acid M5B beta-glucuronidase
   H2O + Tolfenamic Acid M5B -> D-glucuronate + N-(2-Methyl-3-Chloro-5-Hydroxyphenyl)-Anthranilic Acid  (cytoplasm)
   Genes: 1122917.3.3261_56.peg

317. N-(2-Methyl-3-Chloro-5-Hydroxyphenyl)-Anthranilic Acid beta-glucuronidase
   H2O + N-(2-Methyl-3-Chloro-5-Hydroxyphenyl)-Anthranilic Acid -> D-glucuronate + H+ + Tolfenamic Acid 1B  (cytoplasm)
   Genes: 1122917.3.3261_56.peg

318. Tolfenamic Acid M5B beta-glucuronidase  extracellular
   H2O + Tolfenamic Acid M5B -> D-glucuronate + N-(2-Methyl-3-Chloro-5-Hydroxyphenyl)-Anthranilic Acid  (extracellular)
   Genes: 1122917.3.496_55.peg

319. N-(2-Methyl-3-Chloro-5-Hydroxyphenyl)-Anthranilic Acid beta-glucuronidase  extracellular
   H2O + N-(2-Methyl-3-Chloro-5-Hydroxyphenyl)-Anthranilic Acid -> D-glucuronate + H+ + Tolfenamic Acid 1B  (extracellular)
   Genes: 1122917.3.496_55.peg

320. N-(2-Carboxy-3-Chlorophenyl)-Anthranilic Acid beta-glucuronidase
   H2O + N-(2-Carboxy-3-Chlorophenyl)-Anthranilic Acid -> D-glucuronate + H+ + Tolfenamic Acid 4  (cytoplasm)
   Genes: 1122917.3.3261_56.peg

321. N-(2-Carboxy-3-Chlorophenyl)-Anthranilic Acid beta-glucuronidase  extracellular
   H2O + N-(2-Carboxy-3-Chlorophenyl)-Anthranilic Acid -> D-glucuronate + H+ + Tolfenamic Acid 4  (extracellular)
   Genes: 1122917.3.496_55.peg

322. N-(2-Methyl-3-Chloro-4-Metoxyphenyl)-Anthranilic Acid beta-glucuronidase
   H2O + N-(2-Methyl-3-Chloro-4-Metoxyphenyl)-Anthranilic Acid -> D-glucuronate + H+ + Tolfenamic Acid 1X  (cytoplasm)
   Genes: 1122917.3.3261_56.peg

323. N-(2-Methyl-3-Chloro-4-Metoxyphenyl)-Anthranilic Acid beta-glucuronidase  extracellular
   H2O + N-(2-Methyl-3-Chloro-4-Metoxyphenyl)-Anthranilic Acid -> D-glucuronate + H+ + Tolfenamic Acid 1X  (extracellular)
   Genes: 1122917.3.496_55.peg

324. Telmisartan Glucuronide beta-glucuronidase
   H2O + Telmisartan Glucuronide -> D-glucuronate + H+ + Telmisartan  (cytoplasm)
   Genes: 1122917.3.3261_56.peg

325. Telmisartan Glucuronide beta-glucuronidase  extracellular
   H2O + Telmisartan Glucuronide -> D-glucuronate + H+ + Telmisartan  (extracellular)
   Genes: 1122917.3.496_55.peg

326. Tolcapone N-Acetyl Amino Glucuronide beta-glucuronidase
   H2O + Tolcapone N-Acetyl Amino Glucuronide -> D-glucuronate + Tolcapone N-Acetyl Amino Metabolite  (cytoplasm)
   Genes: 1122917.3.3261_56.peg

327. Tolcapone N-Acetyl Amino Glucuronide beta-glucuronidase  extracellular
   H2O + Tolcapone N-Acetyl Amino Glucuronide -> D-glucuronate + Tolcapone N-Acetyl Amino Metabolite  (extracellular)
   Genes: 1122917.3.496_55.peg

328. Tolcapone Amine Glucuronide beta-glucuronidase
   H2O + Tolcapone Amine Glucuronide -> D-glucuronate + Tolcapone Amine Derivative  (cytoplasm)
   Genes: 1122917.3.3261_56.peg

329. Tolcapone Amine Glucuronide beta-glucuronidase  extracellular
   H2O + Tolcapone Amine Glucuronide -> D-glucuronate + Tolcapone Amine Derivative  (extracellular)
   Genes: 1122917.3.496_55.peg

330. Tolcapone 3-Beta-D-Glucuronide beta-glucuronidase
   H2O + Tolcapone 3-Beta-D-Glucuronide -> D-glucuronate + Tolcapone  (cytoplasm)
   Genes: 1122917.3.3261_56.peg

331. Tolcapone 3-Beta-D-Glucuronide beta-glucuronidase  extracellular
   H2O + Tolcapone 3-Beta-D-Glucuronide -> D-glucuronate + Tolcapone  (extracellular)
   Genes: 1122917.3.496_55.peg

332. Tempol 1-O-Glucuronide And 4-O-Glucoside beta-glucuronidase
   H2O + Tempol 1-O-Glucuronide And 4-O-Glucoside -> D-glucuronate + H+ + Tempol 4-O-Glucoside  (cytoplasm)
   Genes: 1122917.3.3261_56.peg

333. Tempol 1-O-Glucuronide And 4-O-Glucoside beta-glucuronidase  extracellular
   H2O + Tempol 1-O-Glucuronide And 4-O-Glucoside -> D-glucuronate + H+ + Tempol 4-O-Glucoside  (extracellular)
   Genes: 1122917.3.496_55.peg

334. Tempol 4-O-Glucuronide beta-glucuronidase
   H2O + Tempol 4-O-Glucuronide -> D-glucuronate + H+ + Tempol Hydroxylamine  (cytoplasm)
   Genes: 1122917.3.3261_56.peg

335. Tempol 4-O-Glucuronide beta-glucuronidase  extracellular
   H2O + Tempol 4-O-Glucuronide -> D-glucuronate + H+ + Tempol Hydroxylamine  (extracellular)
   Genes: 1122917.3.496_55.peg

336. thiomethyl-sulphoxide-acetaminophen-glucuronide beta-glucuronidase
   H2O + thiomethyl-sulphoxide-acetaminophen-glucuronide -> D-glucuronate + thiomethyl-sulphoxide-conjugate-acetaminophen  (cytoplasm)
   Genes: 1122917.3.3261_56.peg

337. thiomethyl-sulphoxide-acetaminophen-glucuronide beta-glucuronidase  extracellular
   H2O + thiomethyl-sulphoxide-acetaminophen-glucuronide -> D-glucuronate + thiomethyl-sulphoxide-conjugate-acetaminophen  (extracellular)
   Genes: 1122917.3.496_55.peg

338. Eltrombopag M3 (Glucuronide Conjugate) beta-glucuronidase
   2 S-Adenosyl-L-homocysteine + Eltrombopag M3 (Glucuronide Conjugate) + 4 H+ + 2 NADH -> 2 S-Adenosyl-L-methionine + D-glucuronate + 2 NAD+ + Sb-611855 (Intermediate Of M3)  (cytoplasm)
   Genes: 1122917.3.3261_56.peg

339. glucuronide-conjugate of 3-methoxy-acetaminophen beta-glucuronidase
   S-Adenosyl-L-methionine + glucuronide-conjugate of 3-methoxy-acetaminophen + H2O -> 3-methoxy-acetaminophen + S-Adenosyl-L-homocysteine + D-glucuronate + H+  (cytoplasm)
   Genes: 1122917.3.3261_56.peg

340. Eltrombopag M3 (Glucuronide Conjugate) beta-glucuronidase  extracellular
   2 S-Adenosyl-L-homocysteine [cytoplasm] + Eltrombopag M3 (Glucuronide Conjugate) [extracellular] + 4 H+ [cytoplasm] + 2 NADH [cytoplasm] -> 2 S-Adenosyl-L-methionine [cytoplasm] + D-glucuronate [extracellular] + 2 NAD+ [cytoplasm] + Sb-611855 (Intermediate Of M3) [extracellular]
   Genes: 1122917.3.496_55.peg

341. glucuronide-conjugate of 3-methoxy-acetaminophen beta-glucuronidase  extracellular
   S-Adenosyl-L-methionine [cytoplasm] + glucuronide-conjugate of 3-methoxy-acetaminophen [extracellular] + H2O [extracellular] -> 3-methoxy-acetaminophen [extracellular] + S-Adenosyl-L-homocysteine [cytoplasm] + D-glucuronate [extracellular] + H+ [extracellular]
   Genes: 1122917.3.496_55.peg

Subsystem: Drug metabolism